Pentose phosphate pathway - Burkholderia multivorans ATCC 17616 (Tohoku)
KEGG pathway bmj00030
Organism: Burkholderia multivorans ATCC 17616 (Tohoku) (Prokaryotes > Bacteria > Betaproteobacteria > Burkholderia)
Derived from the reference map by orthology, which does not show that the pathway is active here.
Class: Metabolism > Carbohydrate metabolism

The pentose phosphate pathway is a process of glucose turnover that produces NADPH as reducing equivalents and pentoses as essential parts of nucleotides. There are two different phases in the pathway. One is irreversible oxidative phase in which glucose-6P is converted to ribulose-5P by oxidative decarboxylation, and NADPH is generated. The other is reversible non-oxidative phase in which phosphorylated sugars are interconverted to generate xylulose-5P, ribulose-5P, and ribose-5P. Phosphoribosyl pyrophosphate (PRPP) formed from ribose-5P is an activated compound used in the biosynthesis of histidine and purine/pyrimidine nucleotides. This pathway map also shows the Entner-Doudoroff pathway where 6-P-gluconate is dehydrated and then cleaved into pyruvate and glyceraldehyde-3P.

Pentose phosphate pathway (Pentose phosphate cycle) (module M00004, complete in this genome):
Step 1: beta-D-Glucose 6-phosphate => D-Glucono-1,5-lactone 6-phosphate. beta-D-Glucose 6-phosphate + NADP+ <=> D-Glucono-1,5-lactone 6-phosphate + NADPH + H+ (R02736, EC 1.1.1.363, 1.1.1.49). Catalysed by glucose-6-phosphate 1-dehydrogenase: zwf (BMULJ_00802), zwf (BMULJ_05172). Alternatively: beta-D-Glucose 6-phosphate + NAD+ <=> D-Glucono-1,5-lactone 6-phosphate + NADH + H+ (R10907, EC 1.1.1.363). Catalysed by glucose-6-phosphate 1-dehydrogenase: zwf.
Step 2: D-Glucono-1,5-lactone 6-phosphate => 6-Phospho-D-gluconate. D-Glucono-1,5-lactone 6-phosphate + H2O <=> 6-Phospho-D-gluconate (R02035, EC 3.1.1.31). Catalysed by 6-phosphogluconolactonase: pgl (BMULJ_00801); 6-phosphogluconolactonase: ybhE (BMULJ_02167), BMULJ_02309.
Step 3: 6-Phospho-D-gluconate => D-Ribulose 5-phosphate. 6-Phospho-D-gluconate + NADP+ <=> D-Ribulose 5-phosphate + CO2 + NADPH + H+ (R01528, EC 1.1.1.44). Catalysed by 6-phosphogluconate dehydrogenase: gnd (BMULJ_03838). Alternatively: 6-Phospho-D-gluconate + NAD+ <=> D-Ribulose 5-phosphate + CO2 + NADH + H+ (R10221, EC 1.1.1.343). Catalysed by 6-phosphogluconate dehydrogenase: gnd.
Step 4: D-Ribulose 5-phosphate <=> D-Xylulose 5-phosphate (R01529, EC 5.1.3.1). Catalysed by ribulose-phosphate 3-epimerase: rpe (BMULJ_00375).
Step 5: From the product of step 3: D-Ribulose 5-phosphate <=> D-Ribose 5-phosphate. D-Ribose 5-phosphate <=> D-Ribulose 5-phosphate (R01056, EC 5.3.1.6). Catalysed by ribose 5-phosphate isomerase A: rpiA (BMULJ_01560).
Step 6: D-Ribose 5-phosphate + D-Xylulose 5-phosphate <=> Sedoheptulose 7-phosphate + D-Glyceraldehyde 3-phosphate. Sedoheptulose 7-phosphate + D-Glyceraldehyde 3-phosphate <=> D-Ribose 5-phosphate + D-Xylulose 5-phosphate (R01641, EC 2.2.1.1). Catalysed by transketolase: tktA (BMULJ_00489), BMULJ_03523, BMULJ_03524.
Step 7: Sedoheptulose 7-phosphate + D-Glyceraldehyde 3-phosphate <=> D-Erythrose 4-phosphate + D-Fructose 6-phosphate (R08575, EC 2.2.1.2). Catalysed by transaldolase: talA (BMULJ_02322).
Step 8: D-Erythrose 4-phosphate + D-Xylulose 5-phosphate <=> D-Fructose 6-phosphate + D-Glyceraldehyde 3-phosphate. D-Fructose 6-phosphate + D-Glyceraldehyde 3-phosphate <=> D-Erythrose 4-phosphate + D-Xylulose 5-phosphate (R01067, EC 2.2.1.1). Catalysed by transketolase: tktA, BMULJ_03523, BMULJ_03524.
Step 9: D-Fructose 6-phosphate <=> alpha-D-Glucose 6-phosphate. alpha-D-Glucose 6-phosphate <=> D-Fructose 6-phosphate (R13199, EC 5.3.1.9). Catalysed by glucose-6-phosphate isomerase: pgi (BMULJ_01886).
Step 10: alpha-D-Glucose 6-phosphate <=> beta-D-Glucose 6-phosphate (R02739, EC 5.3.1.9). Catalysed by glucose-6-phosphate isomerase: pgi.

Entner-Doudoroff pathway, glucose-6P => glyceraldehyde-3P + pyruvate (module M00008, complete in this genome):
Step 1: beta-D-Glucose 6-phosphate => D-Glucono-1,5-lactone 6-phosphate. Reaction R02736 (zwf), as in step 1 of module M00004.
Step 2: D-Glucono-1,5-lactone 6-phosphate => 6-Phospho-D-gluconate. Reaction R02035 (pgl, ybhE, BMULJ_02309), as in step 2 of module M00004.
Step 3: 6-Phospho-D-gluconate => 2-Dehydro-3-deoxy-6-phospho-D-gluconate. 6-Phospho-D-gluconate <=> 2-Dehydro-3-deoxy-6-phospho-D-gluconate + H2O (R02036, EC 4.2.1.12). Catalysed by phosphogluconate dehydratase: edd (BMULJ_00514).
Step 4: 2-Dehydro-3-deoxy-6-phospho-D-gluconate <=> D-Glyceraldehyde 3-phosphate + Pyruvate (R05605, EC 4.1.2.14). Catalysed by 2-dehydro-3-deoxyphosphogluconate aldolase / (4S)-4-hydroxy-2-oxoglutarate aldolase: eda (BMULJ_00515).

Formaldehyde assimilation, ribulose monophosphate pathway (module M00345, partly present):
Step 1: D-Ribulose 5-phosphate + Formaldehyde <=> D-arabino-Hex-3-ulose 6-phosphate. Reaction R05338. No gene is listed for this step.
Step 2: D-arabino-Hex-3-ulose 6-phosphate <=> D-Fructose 6-phosphate. Reaction R05339. No gene is listed for this step.
Step 3: D-Fructose 6-phosphate => D-Fructose 1,6-bisphosphate. ATP + D-Fructose 6-phosphate <=> ADP + D-Fructose 1,6-bisphosphate (R00756, EC 2.7.1.11). Catalysed by 6-phosphofructokinase 2: fruK (BMULJ_05650).
Step 4: D-Fructose 1,6-bisphosphate <=> D-Glyceraldehyde 3-phosphate. D-Fructose 1,6-bisphosphate <=> Glycerone phosphate + D-Glyceraldehyde 3-phosphate (R01068, EC 4.1.2.13). Catalysed by fructose-bisphosphate aldolase, class II: fbaA (BMULJ_02588).

Further reactions:
  D-Ribose 5-phosphate <=> 5-Phospho-alpha-D-ribose 1-diphosphate. ATP + D-Ribose 5-phosphate <=> AMP + 5-Phospho-alpha-D-ribose 1-diphosphate (R01049, EC 2.7.6.1). Catalysed by ribose-phosphate pyrophosphokinase: prsA (BMULJ_05600), prsA (BMULJ_02747).
  2-Dehydro-3-deoxy-D-gluconate => 2-Dehydro-3-deoxy-6-phospho-D-gluconate. ATP + 2-Dehydro-3-deoxy-D-gluconate <=> ADP + 2-Dehydro-3-deoxy-6-phospho-D-gluconate (R01541, EC 2.7.1.45). Catalysed by 2-dehydro-3-deoxygluconokinase: kdgK (BMULJ_01753), kdgK (BMULJ_01716).
  D-Glyceraldehyde 3-phosphate => 3-Phospho-D-glycerate. D-Glyceraldehyde 3-phosphate + NADP+ + H2O <=> 3-Phospho-D-glycerate + NADPH + H+ (R01058, EC 1.2.1.9). Catalysed by glyceraldehyde-3-phosphate dehydrogenase (NADP+): BMULJ_03357.
  D-Fructose 1,6-bisphosphate => D-Fructose 6-phosphate. D-Fructose 1,6-bisphosphate + H2O <=> D-Fructose 6-phosphate + Orthophosphate (R00762, EC 3.1.3.11). Catalysed by fructose-1,6-bisphosphatase I: fbp1 (BMULJ_00860).
  alpha-D-Glucose 6-phosphate <=> beta-D-Fructose 6-phosphate (R02740, EC 5.3.1.9). Catalysed by glucose-6-phosphate isomerase: pgi.
  D-Gluconic acid => 6-Phospho-D-gluconate. ATP + D-Gluconic acid <=> ADP + 6-Phospho-D-gluconate (R01737, EC 2.7.1.12). Catalysed by gluconokinase: gntK (BMULJ_00517).
  D-Gluconic acid <=> 2-Keto-D-gluconic acid. D-Gluconic acid + NADP+ <=> 2-Keto-D-gluconic acid + NADPH + H+ (R01739, EC 1.1.1.215). Catalysed by glyoxylate/hydroxypyruvate/2-ketogluconate reductase: BMULJ_01714, gyaR (BMULJ_01041).
  D-Gluconic acid => 2-Keto-D-gluconic acid. D-Gluconic acid + FAD <=> 2-Keto-D-gluconic acid + FADH2 (R01741, EC 1.1.99.3). Catalysed by gluconate 2-dehydrogenase alpha chain: BMULJ_04125; gluconate 2-dehydrogenase gamma chain: BMULJ_04124.
  D-Glucose => D-Glucono-1,5-lactone. D-Glucose + Quinone <=> D-Glucono-1,5-lactone + Hydroquinone (R00305, EC 1.1.5.9). Catalysed by glucose dehydrogenase: BMULJ_04410.
  D-Glucono-1,5-lactone => D-Gluconic acid. D-Glucono-1,5-lactone + H2O <=> D-Gluconic acid (R01519, EC 3.1.1.17). Catalysed by gluconolactonase: gnl (BMULJ_03812).
  D-Ribose <=> D-Ribose 5-phosphate. ATP + D-Ribose <=> ADP + D-Ribose 5-phosphate (R01051, EC 2.7.1.15). Catalysed by ribokinase: rbsK (BMULJ_01615).
  alpha-D-Ribose 1-phosphate <=> D-Ribose 5-phosphate (R01057, EC 5.4.2.2). Catalysed by phosphomannomutase / phosphoglucomutase: manB (BMULJ_00739).
  beta-D-Glucose <=> D-Glucono-1,5-lactone. beta-D-Glucose + NAD+ <=> D-Glucono-1,5-lactone + NADH + H+ (R01520, EC 1.1.1.47). Catalysed by glucose 1-dehydrogenase: gdh (BMULJ_02351).
  beta-D-Glucose <=> D-Glucono-1,5-lactone. beta-D-Glucose + NADP+ <=> D-Glucono-1,5-lactone + NADPH + H+ (R01521, EC 1.1.1.47). Catalysed by glucose 1-dehydrogenase: gdh.
  Deoxyribose <=> 2-Deoxy-D-ribose 5-phosphate. 2-Deoxy-D-ribose 5-phosphate + ADP <=> Deoxyribose + ATP (R02750, EC 2.7.1.15). Catalysed by ribokinase: rbsK.

Compounds on the reference map, across all species:
Pyruvate; D-Glucose; D-Fructose 6-phosphate; D-Ribose 5-phosphate; D-Glyceraldehyde 3-phosphate; 5-Phospho-alpha-D-ribose 1-diphosphate; D-Ribose; 3-Phospho-D-glycerate; D-Glucono-1,5-lactone; D-Ribulose 5-phosphate; 2-Dehydro-3-deoxy-D-gluconate; beta-D-Glucose; D-Xylulose 5-phosphate; D-Gluconic acid; D-Glycerate; D-Erythrose 4-phosphate; 6-Phospho-D-gluconate; D-Fructose 1,6-bisphosphate; D-Glyceraldehyde; alpha-D-Ribose 1-phosphate; 2-Phospho-D-glycerate; alpha-D-Glucose 6-phosphate; 2-Deoxy-D-ribose 1-phosphate; 2-Deoxy-D-ribose 5-phosphate; D-Ribose 1,5-bisphosphate; beta-D-Glucose 6-phosphate; D-Ribulose 1,5-bisphosphate; 6-Phospho-2-dehydro-D-gluconate; D-Glucono-1,5-lactone 6-phosphate; Deoxyribose; Sedoheptulose; 2-Amino-2-deoxy-D-gluconate; 2-Dehydro-3-deoxy-6-phospho-D-gluconate; Sedoheptulose 7-phosphate; D-arabino-Hex-3-ulose 6-phosphate; 2-Keto-D-gluconic acid; D-Glucosaminate-6-phosphate

Modules complete in this genome:
  Pentose phosphate pathway (Pentose phosphate cycle) (M00004)
  PRPP biosynthesis, ribose-5P => PRPP (M00005)
  Pentose phosphate pathway, oxidative phase, glucose-6P => ribulose-5P (M00006)
  Pentose phosphate pathway, non-oxidative phase, fructose-6P => ribose-5P (M00007)
  Entner-Doudoroff pathway, glucose-6P => glyceraldehyde-3P + pyruvate (M00008)

Related pathways:
  Glycolysis / Gluconeogenesis; Pentose and glucuronate interconversions; Galactose metabolism; Purine metabolism; Pyrimidine metabolism; Histidine metabolism; Glyoxylate and dicarboxylate metabolism; Vitamin B6 metabolism
